# Protein biosynthesis > ribosome biogenesis > rRNA biosynthesis > post-transcriptional rRNA modification > methylation > C/D small nucleolar ribonucleoprotein (snoRNP) rRNA methylation complex > auxiliary assembly component NUFIP

Organism: Sorghum bicolor
Source: MapMan bin assignment (PLAZA 5.0)

Genes assigned to this bin (1):
- LOC8055285 (uncharacterized LOC8055285)

Identifier: 17.1.1.2.1.5.5
Parent bin: Protein biosynthesis > ribosome biogenesis > rRNA biosynthesis > post-transcriptional rRNA modification > methylation > C/D small nucleolar ribonucleoprotein (snoRNP) rRNA methylation complex
